Inositol phosphate metabolism - Shinella zoogloeoides
KEGG pathway szo00562
Organism: Shinella zoogloeoides (Prokaryotes > Bacteria > Alphaproteobacteria > Shinella)
Derived from the reference map by orthology, which does not show that the pathway is active here.
Class: Metabolism > Carbohydrate metabolism

[Reactions]
* 1D-myo-Inositol 3-phosphate => myo-Inositol. 1D-myo-Inositol 3-phosphate + H2O <=> myo-Inositol + Orthophosphate (R01187, EC 3.1.3.25). Catalysed by myo-inositol-1(or 4)-monophosphatase: K8M09_03325, K8M09_13610.
* Inositol 1-phosphate => myo-Inositol. Inositol 1-phosphate + H2O <=> myo-Inositol + Orthophosphate (R01185, EC 3.1.3.25). Catalysed by myo-inositol-1(or 4)-monophosphatase: K8M09_03325, K8M09_13610.
* myo-Inositol <=> 2,4,6/3,5-Pentahydroxycyclohexanone. myo-Inositol + NAD+ <=> 2,4,6/3,5-Pentahydroxycyclohexanone + NADH + H+ (R01183, EC 1.1.1.18). Catalysed by myo-inositol 2-dehydrogenase / D-chiro-inositol 1-dehydrogenase: iolG (K8M09_12090).
* 2,4,6/3,5-Pentahydroxycyclohexanone <=> 3D-3,5/4-Trihydroxycyclohexane-1,2-dione. 2,4,6/3,5-Pentahydroxycyclohexanone <=> 3D-3,5/4-Trihydroxycyclohexane-1,2-dione + H2O (R02782, EC 4.2.1.44). Catalysed by inosose dehydratase: iolE (K8M09_04870).
* 3D-3,5/4-Trihydroxycyclohexane-1,2-dione => 5-Deoxy-D-glucuronate. 3D-3,5/4-Trihydroxycyclohexane-1,2-dione + H2O <=> 5-Deoxy-D-glucuronate (R08603, EC 3.7.1.22). Catalysed by 3D-(3,5/4)-trihydroxycyclohexane-1,2-dione acylhydrolase (decyclizing): iolD (K8M09_04875).
* 5-Deoxy-D-glucuronate <=> 2-Deoxy-5-keto-D-gluconic acid (R08503, EC 5.3.1.30). Catalysed by 5-deoxy-glucuronate isomerase: iolB (K8M09_04865).
* 2-Deoxy-5-keto-D-gluconic acid => 2-Deoxy-5-keto-D-gluconic acid 6-phosphate. 2-Deoxy-5-keto-D-gluconic acid + ATP <=> 2-Deoxy-5-keto-D-gluconic acid 6-phosphate + ADP (R05661, EC 2.7.1.92). Catalysed by 5-dehydro-2-deoxygluconokinase: iolC (K8M09_04880).
* 3-Oxopropanoate => Acetyl-CoA. 3-Oxopropanoate + CoA + NAD+ <=> Acetyl-CoA + CO2 + NADH + H+ (R00705, EC 1.2.1.18, 1.2.1.27). Catalysed by malonate-semialdehyde dehydrogenase (acetylating) / methylmalonate-semialdehyde dehydrogenase: K8M09_02245.
* 3-Oxopropanoate => Acetyl-CoA. 3-Oxopropanoate + CoA + NADP+ <=> Acetyl-CoA + CO2 + NADPH + H+ (R00706, EC 1.2.1.18). Catalysed by malonate-semialdehyde dehydrogenase (acetylating) / methylmalonate-semialdehyde dehydrogenase: K8M09_02245.
* Glycerone phosphate => D-Glyceraldehyde 3-phosphate. D-Glyceraldehyde 3-phosphate <=> Glycerone phosphate (R01015, EC 5.3.1.1). Catalysed by triosephosphate isomerase (TIM): tpiA (K8M09_08395).
* myo-Inositol 4-phosphate => myo-Inositol. myo-Inositol 4-phosphate + H2O <=> myo-Inositol + Orthophosphate (R01186, EC 3.1.3.25). Catalysed by myo-inositol-1(or 4)-monophosphatase: K8M09_03325, K8M09_13610.
* 1D-chiro-Inositol <=> 1-Keto-D-chiro-inositol. 1D-chiro-Inositol + NAD+ <=> 1-Keto-D-chiro-inositol + NADH + H+ (R09951, EC 1.1.1.369). Catalysed by myo-inositol 2-dehydrogenase / D-chiro-inositol 1-dehydrogenase: iolG.
